Organism: Pichia membranifaciens NRRL Y-2026. Proteins placed by automatic annotation (unreviewed entries).

Sub-pathway: D-glyceraldehyde 3-phosphate and glycerone phosphate from D-glucose
Step 1 of 4: hexokinase (EC 2.7.1.1); glucokinase (EC 2.7.1.2). Genes: PICMEDRAFT_15353 (A0A1E3NMS0), PICMEDRAFT_71350 (A0A1E3NNK3)
  D-glucose + ATP = D-glucose 6-phosphate + ADP + H(+) [RHEA:17825]
  a D-hexose + ATP = a D-hexose 6-phosphate + ADP + H(+) [RHEA:22740]
  D-fructose + ATP = D-fructose 6-phosphate + ADP + H(+) [RHEA:16125]
Step 2 of 4: glucose-6-phosphate isomerase (EC 5.3.1.9). Genes: pgi (PICMEDRAFT_74694, A0A1E3NE90)
  alpha-D-glucose 6-phosphate = beta-D-fructose 6-phosphate [RHEA:11816]
Step 3 of 4: 6-phosphofructokinase (EC 2.7.1.11). Genes: PICMEDRAFT_34979 (A0A1E3NKK2), PICMEDRAFT_70696 (A0A1E3NSZ3)
  beta-D-fructose 6-phosphate + ATP = beta-D-fructose 1,6-bisphosphate + ADP + H(+) [RHEA:16109]
Step 4 of 4: fructose-bisphosphate aldolase (EC 4.1.2.13). Genes: PICMEDRAFT_17250 (A0A1E3NKC2)
  beta-D-fructose 1,6-bisphosphate = D-glyceraldehyde 3-phosphate + dihydroxyacetone phosphate [RHEA:14729]

Sub-pathway: D-glyceraldehyde 3-phosphate from glycerone phosphate
Step 1 of 1: triose-phosphate isomerase (EC 5.3.1.1). Genes: PICMEDRAFT_72184 (A0A1E3NQ80)
  D-glyceraldehyde 3-phosphate = dihydroxyacetone phosphate [RHEA:18585]

Sub-pathway: pyruvate from D-glyceraldehyde 3-phosphate
Step 1 of 5: glyceraldehyde-3-phosphate dehydrogenase (phosphorylating) (EC 1.2.1.12); glyceraldehyde-3-phosphate dehydrogenase (NAD(P)(+)) (phosphorylating) (EC 1.2.1.59). Genes: PICMEDRAFT_36247 (A0A1E3NFJ0)
  D-glyceraldehyde 3-phosphate + phosphate + NAD(+) = (2R)-3-phospho-glyceroyl phosphate + NADH + H(+) [RHEA:10300]
Step 3 of 5: phosphoglycerate mutase (2,3-diphosphoglycerate-dependent) (EC 5.4.2.11); phosphoglycerate mutase (2,3-diphosphoglycerate-independent) (EC 5.4.2.12). Genes: PICMEDRAFT_17099 (A0A1E3NI88), PICMEDRAFT_14642 (A0A1E3NST9)
  (2R)-2-phosphoglycerate = (2R)-3-phosphoglycerate [RHEA:15901]
Step 4 of 5: phosphopyruvate hydratase (EC 4.2.1.11). Genes: PICMEDRAFT_74812 (A0A1E3NDJ7)
  (2R)-2-phosphoglycerate = phosphoenolpyruvate + H2O [RHEA:10164]
Step 5 of 5: pyruvate kinase (EC 2.7.1.40). Genes: PICMEDRAFT_17214 (A0A1E3NIM4)
  pyruvate + ATP = phosphoenolpyruvate + ADP + H(+) [RHEA:18157]

Not placed at a step:
Other members. Genes: PICMEDRAFT_74806 (A0A1E3NF46), PICMEDRAFT_14783 (A0A1E3NT37)

Pathway: glycolysis (carbohydrate degradation) in Pichia membranifaciens NRRL Y-2026.
